# Photosynthesis > photophosphorylation > photosystem I > PS-I complex > component PsaD

Organism: Hordeum vulgare
Source: MapMan bin assignment (PLAZA 5.0)

Genes assigned to this bin (1):
- Horvu_MOREX_5H01G647300

Identifier: 1.1.4.2.4
Parent bin: Photosynthesis > photophosphorylation > photosystem I > PS-I complex
